A KEGG organism pathway
Organism: Nonomuraea gerenzanensis (Prokaryotes > Bacteria > Actinomycetota > Nonomuraea)
The steps and any description are KEGG's general ones. This genome's genes are matched to them by orthology.
Only part of this genome's gene assignments is listed here.

[Interactions and regulation (reference wiring, genes placed by orthology)]
ptsP activates LCN96_06885 [ptsH]/LCN96_22345 [ptsH] by phosphorylation.
LCN96_06885 [ptsH]/LCN96_22345 [ptsH] activates LCN96_06880 [crr], LCN96_06855 [nagE]/LCN96_06860 [nagE] and LCN96_22355 [cmtB]/LCN96_22365 [mtlA] by phosphorylation.
LCN96_06880 [crr] is linked to D-Glucose 6-phosphate (relation type not given).
LCN96_06855 [nagE]/LCN96_06860 [nagE] is linked to N-Acetyl-D-glucosamine 6-phosphate (relation type not given).
LCN96_06880 [crr] is linked to Maltose 6'-phosphate/D-Glucose 6-phosphate (relation type not given).
LCN96_06880 [crr] is linked to Arbutin 6-phosphate/Salicin 6-phosphate/6-Phospho-beta-D-glucosyl-(1,4)-D-glucose (relation type not given).
LCN96_06880 [crr] is linked to N-Acetylmuramic acid 6-phosphate (relation type not given).
LCN96_06880 [crr] is linked to alpha,alpha'-Trehalose 6-phosphate (relation type not given).
LCN96_22355 [cmtB]/LCN96_22365 [mtlA] is linked to D-Mannitol 1-phosphate (relation type not given).
D-Glucose is linked to LCN96_06880 [crr] (relation type not given).
pfkB is linked to beta-D-Fructose 1,6-bisphosphate (relation type not given).
N-Acetyl-D-glucosamine is linked to LCN96_06855 [nagE]/LCN96_06860 [nagE] (relation type not given).
Maltose/D-Glucose is linked to LCN96_06880 [crr] (relation type not given).
Arbutin/Salicin/Cellobiose is linked to LCN96_06880 [crr] (relation type not given).
alpha,alpha-Trehalose is linked to LCN96_06880 [crr] (relation type not given).
N-Acetylmuramate is linked to LCN96_06880 [crr] (relation type not given).
Mannitol is linked to LCN96_22355 [cmtB]/LCN96_22365 [mtlA] (relation type not given).

[Genes]
pfkB (LCN96_22370): 1-phosphofructokinase [K00882; EC 2.7.1.56]
LCN96_06880: PTS glucose transporter subunit IIA [K02777; EC 2.7.1.-]
LCN96_06885: HPr family phosphocarrier protein [K02784]
LCN96_22345: HPr family phosphocarrier protein [K02784]
LCN96_22355: PTS sugar transporter subunit IIA [K02798; EC 2.7.1.197]
LCN96_22365: PTS mannitol transporter subunit IICB [K02800; EC 2.7.1.197]
LCN96_06855: PTS transporter subunit EIIC [K02804; EC 2.7.1.193]
LCN96_06860: PTS transporter subunit EIIC [K02804; EC 2.7.1.193]
ptsP (LCN96_06890): phosphoenolpyruvate--protein phosphotransferase [K08483; EC 2.7.3.9]
ptsP (LCN96_22340): phosphoenolpyruvate--protein phosphotransferase [K08483; EC 2.7.3.9]

This pathway is Phosphotransferase system (PTS) - Nonomuraea gerenzanensis.
KEGG pathway ngn02060
Class: Environmental Information Processing > Membrane transport
